[NiFe] hydrogenase maturation in Legionella israelensis

Class: Protein modification. Proteins placed by automatic annotation (unreviewed entries).

Member. Genes: hypF (Lisr_2722, A0A0W0V1X2)
  C-terminal L-cysteinyl-[HypE protein] + carbamoyl phosphate + ATP + H2O = C-terminal S-carboxamide-L-cysteinyl-[HypE protein] + AMP + phosphate + diphosphate + H(+) [RHEA:55636]
